Organism: Caenorhabditis elegans

Inferred computationally, by protein orthology, from the curated human pathway; names of forms and residue numbers follow that pathway's proteins.

Steps (the source gives no order):

1. ILK interacts with beta-1 integrin
Inputs: pat-4 [cytosol] + pat-3 [plasma membrane]
Outputs: ILK:Integrin beta-1 [plasma membrane]
Where:
  ILK:Integrin beta-1 = complex of pat-4, pat-3
Evidence (PubMed): 8538749

2. PARVA associates with Paxillin
Inputs: pat-6 [cytosol] + pxl-1 [plasma membrane]
Outputs: PARVA:Paxillin [plasma membrane]
Where:
  PARVA:Paxillin = complex of pat-6, pxl-1
Evidence (PubMed): 18940607, 18508764

Participating genes (4): pat-3, pat-4, pat-6, pxl-1

Name of the pathway: Localization of the PINCH-ILK-PARVIN complex to focal adhesions
Reactome R-CEL-446343

Part of: Cell-extracellular matrix interactions

Evidence (PubMed): 15246679, 12432066